Molybdopterin biosynthesis in Acetobacter senegalensis

Class: Cofactor biosynthesis. Proteins placed by automatic annotation (unreviewed entries).

Member: molybdopterin synthase (EC 2.8.1.12). Genes: moaE (ASN_3777, A0A0U5EZM1)
  2 [molybdopterin-synthase sulfur-carrier protein]-C-terminal-Gly-aminoethanethioate + cyclic pyranopterin phosphate + H2O = molybdopterin + 2 [molybdopterin-synthase sulfur-carrier protein]-C-terminal Gly-Gly + 2 H(+) [RHEA:26333]
Member: molybdopterin molybdotransferase (EC 2.10.1.1). Genes: moeA (ASN_3407, A0A0U5F002), moeA (ASN_3769, A0A0U5F2H5), moeA (ASN_3770, A0A0U5F547)
  adenylyl-molybdopterin + molybdate = Mo-molybdopterin + AMP + H(+) [RHEA:35047]
Member: GTP 3',8-cyclase (EC 4.1.99.22). Genes: moaA (ASN_3741, A0A0U4Y7U6), moaA (ASN_529, A0A0U5EWE8)
  GTP + AH2 + S-adenosyl-L-methionine = (8S)-3',8-cyclo-7,8-dihydroguanosine 5'-triphosphate + 5'-deoxyadenosine + L-methionine + A + H(+) [RHEA:49576]
Member: cyclic pyranopterin monophosphate synthase (EC 4.6.1.17). Genes: moaC (ASN_3630, A0A0U5F0K0)
  (8S)-3',8-cyclo-7,8-dihydroguanosine 5'-triphosphate = cyclic pyranopterin phosphate + diphosphate [RHEA:49580]
Other members. Genes: moaB (ASN_491, A0A0U5B5U3)
